Organism: Lolium perenne
Source: MapMan bin assignment (PLAZA 5.0)

Subgroup 1 (2):
V3.Lp_chr7_0.1G4634, V3.Lp_chr7_0.1G12118

N-acetylglucosamine transferase (1):
V3.Lp_chr2_0G14204

Subgroup 3 (1):
V3.Lp_chr6_0G4846

MapMan bin: Protein modification > glycosylation > O-linked glycosylation > serine/threonine O-linked glycosylation
Identifier: 18.1.2.2
Parent bin: Protein modification > glycosylation > O-linked glycosylation
Child terms with annotated genes: Protein modification > glycosylation > O-linked glycosylation > serine/threonine O-linked glycosylation > O-fucosyltransferase (SPY) (2); Protein modification > glycosylation > O-linked glycosylation > serine/threonine O-linked glycosylation > N-acetylglucosamine transferase (SEC) (1); Protein modification > glycosylation > O-linked glycosylation > serine/threonine O-linked glycosylation > O-fucosyltransferase (OFT1) (1)
